A KEGG organism pathway
Organism: Flavobacterium oryzagri (Prokaryotes > Bacteria > Bacteroidota > Flavobacterium)
Derived from the reference map by orthology, which does not show that the pathway is active here.
Only part of this genome's gene assignments is listed here.

Genes
- secG (SCB73_11030): preprotein translocase subunit SecG [K03075]
- ftsY (SCB73_01485): fused signal recognition particle receptor [K03110]

This pathway is Quorum sensing - Flavobacterium oryzagri.
KEGG pathway flk02024
Class: Cellular Processes > Cellular community - prokaryotes
